# Taurine and hypotaurine metabolism - Halomonas sp. R57-5
KEGG pathway ham00430
Organism: Halomonas sp. R57-5 (Prokaryotes > Bacteria > other Gammaproteobacteria > Halomonas)
Derived from the reference map by orthology, which does not show that the pathway is active here.
Class: Metabolism > Metabolism of other amino acids

## Phosphate acetyltransferase-acetate kinase pathway, acetyl-CoA => acetate (module M00579, complete in this genome)
(1) Acetyl-CoA <=> Acetyl phosphate. Acetyl-CoA + Orthophosphate <=> CoA + Acetyl phosphate (R00230, EC 2.3.1.8). Catalysed by phosphate acetyltransferase: HALO2718; phosphate acetyltransferase: HALO3564.
(2) Acetyl phosphate <=> Acetate. ATP + Acetate <=> ADP + Acetyl phosphate (R00315, EC 2.7.2.1). Catalysed by acetate kinase: HALO2719, HALO3563.

## Further reactions
- 2-Oxoglutarate + Taurine => L-Glutamate + Sulfoacetaldehyde. Taurine + 2-Oxoglutarate <=> Sulfoacetaldehyde + L-Glutamate (R01684, EC 2.6.1.55). Catalysed by taurine---2-oxoglutarate transaminase: HALO0643.
- Sulfoacetaldehyde => 2-Hydroxyethanesulfonate. Sulfoacetaldehyde + NADPH + H+ <=> 2-Hydroxyethanesulfonate + NADP+ (R02600, EC 1.1.1.313). Catalysed by sulfoacetaldehyde reductase: HALO0642.
- L-Glutamate => 2-Oxoglutarate. L-Glutamate + NAD+ + H2O <=> 2-Oxoglutarate + Ammonia + NADH + H+ (R00243, EC 1.4.1.2). Catalysed by glutamate dehydrogenase: HALO3333.
- Taurine => 5-L-Glutamyl-taurine. (5-L-Glutamyl)-peptide + Taurine <=> Peptide + 5-L-Glutamyl-taurine (R01687, EC 2.3.2.2). Catalysed by gamma-glutamyltranspeptidase / glutathione hydrolase: HALO3616, HALO2253.
- L-Alanine <=> Pyruvate. L-Alanine + NAD+ + H2O <=> Pyruvate + Ammonia + NADH + H+ (R00396, EC 1.4.1.1). Catalysed by alanine dehydrogenase: HALO4076.

## Modules complete in this genome
- Phosphate acetyltransferase-acetate kinase pathway, acetyl-CoA => acetate (M00579)
